# Glycerolipid metabolism - Pseudomonas silesiensis
KEGG pathway psil00561
Organism: Pseudomonas silesiensis (Prokaryotes > Bacteria > other Gammaproteobacteria > Pseudomonas)
Projected from a reference pathway through KEGG orthologs, so not all of it need apply to this organism.
Class: Metabolism > Lipid metabolism

Acylglycerol degradation (module M00098, partly present)
1. Triacylglycerol => 1,2-Diacyl-sn-glycerol. Triacylglycerol + H2O <=> 1,2-Diacyl-sn-glycerol + Fatty acid (R02250, EC 3.1.1.3). Catalysed by triacylglycerol lipase: PMA3_12400, PMA3_02330.
2. 1,2-Diacyl-sn-glycerol => 1-Acylglycerol. 1,2-Diacyl-sn-glycerol + H2O <=> 1-Acylglycerol + Fatty acid (R02687, EC 3.1.1.3). Catalysed by triacylglycerol lipase: PMA3_12400, PMA3_02330.
3. 1-Acylglycerol => Glycerol. Reaction R01351. No gene is listed for this step.

Further reactions
sn-Glycerol 3-phosphate => 1-Acyl-sn-glycerol 3-phosphate. sn-Glycerol 3-phosphate + Acyl-CoA <=> 1-Acyl-sn-glycerol 3-phosphate + CoA (R00851, EC 2.3.1.15). Catalysed by glycerol-3-phosphate O-acyltransferase: PMA3_04745.
1-Acyl-sn-glycerol 3-phosphate => Phosphatidate. Phosphatidate + CoA <=> 1-Acyl-sn-glycerol 3-phosphate + Acyl-CoA (R02241, EC 2.3.1.51). Catalysed by 1-acyl-sn-glycerol-3-phosphate acyltransferase: PMA3_20675, PMA3_30100.
Glycerol => sn-Glycerol 3-phosphate. ATP + Glycerol <=> ADP + sn-Glycerol 3-phosphate (R00847, EC 2.7.1.30). Catalysed by glycerol kinase: glpK (PMA3_23805).
Acyl phosphate + sn-Glycerol 3-phosphate => 1-Acyl-sn-glycerol 3-phosphate. Acyl phosphate + sn-Glycerol 3-phosphate <=> 1-Acyl-sn-glycerol 3-phosphate + Orthophosphate (R12241, EC 2.3.1.275). Catalysed by acyl phosphate:glycerol-3-phosphate acyltransferase: PMA3_27600.
1,2-Diacyl-sn-glycerol => Phosphatidate. ATP + 1,2-Diacyl-sn-glycerol <=> ADP + Phosphatidate (R02240, EC 2.7.1.107). Catalysed by diacylglycerol kinase (ATP): PMA3_05030.
D-Glyceraldehyde <=> D-Glycerate. D-Glyceraldehyde + NAD+ + H2O <=> D-Glycerate + NADH + H+ (R01752, EC 1.2.1.3). Catalysed by aldehyde dehydrogenase (NAD+): PMA3_26270.
D-Glycerate => 2-Phospho-D-glycerate. D-Glycerate + ATP <=> 2-Phospho-D-glycerate + ADP (R08572, EC 2.7.1.165). Catalysed by glycerate 2-kinase: PMA3_15870; glycerate 2-kinase: PMA3_21345.
Glycerol <=> D-Glyceraldehyde. Glycerol + NADP+ <=> D-Glyceraldehyde + NADPH + H+ (R01041, EC 1.1.1.2). Catalysed by alcohol dehydrogenase (NADP+): PMA3_06765.
Acyl-[acyl-carrier protein] => Acyl phosphate. Acyl-[acyl-carrier protein] + Orthophosphate <=> Acyl phosphate + Acyl-carrier protein (R12240, EC 2.3.1.274). Catalysed by phosphate acyltransferase: PMA3_06240.
